EMBL GEMs Nereida ignava CECT 5292: Glycerophospholipid metabolism
Organism: Nereida ignava CECT 5292
123 reactions and 12 genes.
The model file names no subsystems; reactions are grouped by the subsystem or pathway that their identifiers have in BiGG, VMH, KEGG or MetaCyc, so a group may be only a fragment of its pathway.

1. Acyl-(acyl carrier protein):phosphate acyltransferase (C12:0)
   Dodecanoyl-ACP (n-C12:0ACP) + H+ + Phosphate → Acyl carrier protein + Dodecanoly-phosphate (n-C12:0)  (cytosol)
   Genes: WP_048597383.1 or (WP_048597383.1 and OLX08_RS00920 [WP_048597406_1])

2. Acyl-phosphate:glycerol-3-phosphate acyltransferase (C12:0)
   Dodecanoly-phosphate (n-C12:0) + Glycerol 3-phosphate → 1-dodecanoyl-sn-glycerol 3-phosphate + H+ + Phosphate  (cytosol)
   Genes: WP_048598824.1

3. 1-tetradecanoyl-sn-glycerol 3-phosphate O-acyltransferase (n-C12:0), EC 2.3.1.51
   1-dodecanoyl-sn-glycerol 3-phosphate + Dodecanoyl-ACP (n-C12:0ACP) → Acyl carrier protein + 1,2-didodecanoyl-sn-glycerol 3-phosphate  (cytosol)

4. CDP-diacylglycerol synthetase (n-C12:0), EC 2.7.7.41
   CTP + H+ + 1,2-didodecanoyl-sn-glycerol 3-phosphate → CDP-1,2-didodecanoylglycerol + Diphosphate  (cytosol)
   Genes: WP_048597606.1

5. Phosphatidylglycerol synthase (n-C12:0), EC 2.7.8.5
   CDP-1,2-didodecanoylglycerol + Glycerol 3-phosphate → CMP + H+ + Phosphatidylglycerophosphate (didodecanoyl, n-C12:0)  (cytosol)
   Genes: WP_048598816.1

6. Phosphatidylglycerol phosphate phosphatase (n-C14:0), EC 3.1.3.27
   H2O + Phosphatidylglycerophosphate (didodecanoyl, n-C12:0) → Phosphatidylglycerol (didodecanoyl, n-C12:0) + Phosphate  (cytosol)
   Genes: WP_048597563.1

7. Phosphatidylserine syntase (n-C12:0), EC 2.7.8.8
   CDP-1,2-didodecanoylglycerol + L-Serine → CMP + H+ + Phosphatidylserine (didodecanoyl, n-C12:0)  (cytosol)

8. Phosphatidylserine decarboxylase (n-C12:0), EC 4.1.1.65
   H+ + Phosphatidylserine (didodecanoyl, n-C12:0) → CO2 + Phosphatidylethanolamine (didodecanoyl, n-C12:0)  (cytosol)

9. Acyl-(acyl carrier protein):phosphate acyltransferase (C14:0)
   H+ + Myristoyl-ACP (n-C14:0ACP) + Phosphate → Acyl carrier protein + Tetradecanoyl-phosphate (n-C14:0)  (cytosol)
   Genes: WP_048597383.1 or (WP_048597383.1 and OLX08_RS00920 [WP_048597406_1])

10. Acyl-phosphate:glycerol-3-phosphate acyltransferase (C14:0)
   Glycerol 3-phosphate + Tetradecanoyl-phosphate (n-C14:0) → 1-tetradecanoyl-sn-glycerol 3-phosphate + H+ + Phosphate  (cytosol)
   Genes: WP_048598824.1

11. 1-tetradecanoyl-sn-glycerol 3-phosphate O-acyltransferase (n-C14:0), EC 2.3.1.51
   1-tetradecanoyl-sn-glycerol 3-phosphate + Myristoyl-ACP (n-C14:0ACP) → Acyl carrier protein + 1,2-ditetradecanoyl-sn-glycerol 3-phosphate  (cytosol)

12. CDP-diacylglycerol synthetase (n-C14:0), EC 2.7.7.41
   CTP + H+ + 1,2-ditetradecanoyl-sn-glycerol 3-phosphate → CDP-1,2-ditetradecanoylglycerol + Diphosphate  (cytosol)
   Genes: WP_048597606.1

13. Phosphatidylglycerol synthase (n-C14:0)
   CDP-1,2-ditetradecanoylglycerol + Glycerol 3-phosphate → CMP + H+ + Phosphatidylglycerophosphate (ditetradecanoyl, n-C14:0)  (cytosol)
   Genes: WP_048598816.1

14. Phosphatidylglycerol phosphate phosphatase (n-C14:0)
   H2O + Phosphatidylglycerophosphate (ditetradecanoyl, n-C14:0) → Phosphatidylglycerol (ditetradecanoyl, n-C14:0) + Phosphate  (cytosol)
   Genes: WP_048597563.1

15. Phosphatidylserine syntase (n-C14:0)
   CDP-1,2-ditetradecanoylglycerol + L-Serine → CMP + H+ + Phosphatidylserine (ditetradecanoyl, n-C14:0)  (cytosol)

16. Phosphatidylserine decarboxylase (n-C14:0)
   H+ + Phosphatidylserine (ditetradecanoyl, n-C14:0) → CO2 + Phosphatidylethanolamine (ditetradecanoyl, n-C14:0)  (cytosol)

17. Acyl-(acyl carrier protein):phosphate acyltransferase (C14:1)
   H+ + Phosphate + Cis-tetradec-7-enoyl-[acyl-carrier protein] (n-C14:1) → Acyl carrier protein + Tetradecanoyl-phosphate (n-C14:1)  (cytosol)
   Genes: WP_048597383.1 or (WP_048597383.1 and OLX08_RS00920 [WP_048597406_1])

18. Acyl-phosphate:glycerol-3-phosphate acyltransferase (C14:1)
   Glycerol 3-phosphate + Tetradecanoyl-phosphate (n-C14:1) → 1-tetradec-7-enoyl-sn-glycerol 3-phosphate + H+ + Phosphate  (cytosol)
   Genes: WP_048598824.1

19. 1-tetradec-7-enoyl-sn-glycerol 3-phosphate O-acyltransferase (n-C14:1), EC 2.3.1.51
   1-tetradec-7-enoyl-sn-glycerol 3-phosphate + Cis-tetradec-7-enoyl-[acyl-carrier protein] (n-C14:1) → Acyl carrier protein + 1,2-ditetradec-7-enoyl-sn-glycerol 3-phosphate  (cytosol)

20. CDP-diacylglycerol synthetase (n-C14:1), EC 2.7.7.41
   CTP + H+ + 1,2-ditetradec-7-enoyl-sn-glycerol 3-phosphate → CDP-1,2-ditetradec-7-enoylglycerol + Diphosphate  (cytosol)
   Genes: WP_048597606.1

21. Phosphatidylglycerol synthase (n-C14:1)
   CDP-1,2-ditetradec-7-enoylglycerol + Glycerol 3-phosphate → CMP + H+ + Phosphatidylglycerophosphate (ditetradec-7-enoyl, n-C14:1)  (cytosol)
   Genes: WP_048598816.1

22. Phosphatidylglycerol phosphate phosphatase (n-C14:1)
   H2O + Phosphatidylglycerophosphate (ditetradec-7-enoyl, n-C14:1) → Phosphatidylglycerol (ditetradec-7-enoyl, n-C14:1) + Phosphate  (cytosol)
   Genes: WP_048597563.1

23. Phosphatidylserine syntase (n-C14:1)
   CDP-1,2-ditetradec-7-enoylglycerol + L-Serine → CMP + H+ + Phosphatidylserine (ditetradec-7-enoyl, n-C14:1)  (cytosol)

24. Phosphatidylserine decarboxylase (n-C14:1)
   H+ + Phosphatidylserine (ditetradec-7-enoyl, n-C14:1) → CO2 + Phosphatidylethanolamine (ditetradec-7-enoyl, n-C14:1)  (cytosol)

25. Acyl-(acyl carrier protein):phosphate acyltransferase (C16:0)
   H+ + Palmitoyl-ACP (n-C16:0ACP) + Phosphate → Acyl carrier protein + Hexadecanoyl-phosphate (n-C16:0)  (cytosol)
   Genes: WP_048597383.1 or (WP_048597383.1 and OLX08_RS00920 [WP_048597406_1])

26. Acyl-phosphate:glycerol-3-phosphate acyltransferase (C16:0)
   Glycerol 3-phosphate + Hexadecanoyl-phosphate (n-C16:0) → 1-hexadecanoyl-sn-glycerol 3-phosphate + H+ + Phosphate  (cytosol)
   Genes: WP_048598824.1

27. 1-hexadecanoyl-sn-glycerol 3-phosphate O-acyltransferase (n-C16:0), EC 2.3.1.51
   1-hexadecanoyl-sn-glycerol 3-phosphate + Palmitoyl-ACP (n-C16:0ACP) → Acyl carrier protein + 1,2-dihexadecanoyl-sn-glycerol 3-phosphate  (cytosol)
   Genes: WP_048597674.1

28. CDP-diacylglycerol synthetase (n-C16:0), EC 2.7.7.41
   CTP + H+ + 1,2-dihexadecanoyl-sn-glycerol 3-phosphate → CDP-1,2-dihexadecanoylglycerol + Diphosphate  (cytosol)
   Genes: WP_048597606.1

29. Phosphatidylglycerol synthase (n-C16:0), EC 2.7.8.5
   CDP-1,2-dihexadecanoylglycerol + Glycerol 3-phosphate → CMP + H+ + Phosphatidylglycerophosphate (dihexadecanoyl, n-C16:0)  (cytosol)
   Genes: WP_048598816.1

30. Phosphatidylglycerol phosphate phosphatase (n-C16:0), EC 3.1.3.27
   H2O + Phosphatidylglycerophosphate (dihexadecanoyl, n-C16:0) → Phosphatidylglycerol (dihexadecanoyl, n-C16:0) + Phosphate  (cytosol)
   Genes: WP_048597563.1

31. Phosphatidylserine syntase (n-C16:0), EC 2.7.8.8
   CDP-1,2-dihexadecanoylglycerol + L-Serine → CMP + H+ + Phosphatidylserine (dihexadecanoyl, n-C16:0)  (cytosol)

32. Phosphatidylserine decarboxylase (n-C16:0), EC 4.1.1.65
   H+ + Phosphatidylserine (dihexadecanoyl, n-C16:0) → CO2 + Phosphatidylethanolamine (dihexadecanoyl, n-C16:0)  (cytosol)

33. Acyl-(acyl carrier protein):phosphate acyltransferase (C16:1)
   H+ + Cis-hexadec-9-enoyl-[acyl-carrier protein] (n-C16:1) + Phosphate → Acyl carrier protein + Hexadecanoyl-phosphate (n-C16:1)  (cytosol)
   Genes: WP_048597383.1 or (WP_048597383.1 and OLX08_RS00920 [WP_048597406_1])

34. Acyl-phosphate:glycerol-3-phosphate acyltransferase (C16:1)
   Glycerol 3-phosphate + Hexadecanoyl-phosphate (n-C16:1) → 1-hexadec-9-enoyl-sn-glycerol 3-phosphate + H+ + Phosphate  (cytosol)
   Genes: WP_048598824.1

35. 1-hexadec-7-enoyl-sn-glycerol 3-phosphate O-acyltransferase (n-C16:1), EC 2.3.1.51
   1-hexadec-9-enoyl-sn-glycerol 3-phosphate + Cis-hexadec-9-enoyl-[acyl-carrier protein] (n-C16:1) → Acyl carrier protein + 1,2-dihexadec-9-enoyl-sn-glycerol 3-phosphate  (cytosol)

36. CDP-diacylglycerol synthetase (n-C16:1), EC 2.7.7.41
   CTP + H+ + 1,2-dihexadec-9-enoyl-sn-glycerol 3-phosphate → CDP-1,2-dihexadec-9-enoylglycerol + Diphosphate  (cytosol)
   Genes: WP_048597606.1

37. Phosphatidylglycerol synthase (n-C16:1), EC 2.7.8.5
   CDP-1,2-dihexadec-9-enoylglycerol + Glycerol 3-phosphate → CMP + H+ + Phosphatidylglycerophosphate (dihexadec-9-enoyl, n-C16:1)  (cytosol)
   Genes: WP_048598816.1

38. Phosphatidylglycerol phosphate phosphatase (n-C16:1), EC 3.1.3.27
   H2O + Phosphatidylglycerophosphate (dihexadec-9-enoyl, n-C16:1) → Phosphatidylglycerol (dihexadec-9-enoyl, n-C16:1) + Phosphate  (cytosol)
   Genes: WP_048597563.1

39. Phosphatidylserine syntase (n-C16:1), EC 2.7.8.8
   CDP-1,2-dihexadec-9-enoylglycerol + L-Serine → CMP + H+ + Phosphatidylserine (dihexadec-9-enoyl, n-C16:1)  (cytosol)

40. Phosphatidylserine decarboxylase (n-C16:1), EC 4.1.1.65
   H+ + Phosphatidylserine (dihexadec-9-enoyl, n-C16:1) → CO2 + Phosphatidylethanolamine (dihexadec-9enoyl, n-C16:1)  (cytosol)

41. Acyl-(acyl carrier protein):phosphate acyltransferase (C18:0)
   H+ + Octadecanoyl-ACP (n-C18:0ACP) + Phosphate → Acyl carrier protein + Octadecanoyl-phosphate (n-C18:0)  (cytosol)
   Genes: WP_048597383.1 or (WP_048597383.1 and OLX08_RS00920 [WP_048597406_1])

42. Acyl-phosphate:glycerol-3-phosphate acyltransferase (C18:0)
   Glycerol 3-phosphate + Octadecanoyl-phosphate (n-C18:0) → 1-octadecanoyl-sn-glycerol 3-phosphate + H+ + Phosphate  (cytosol)
   Genes: WP_048598824.1

43. 1-octadecanoyl-sn-glycerol 3-phosphate O-acyltransferase (n-C18:0), EC 2.3.1.51
   1-octadecanoyl-sn-glycerol 3-phosphate + Octadecanoyl-ACP (n-C18:0ACP) → Acyl carrier protein + 1,2-dioctadecanoyl-sn-glycerol 3-phosphate  (cytosol)

44. CDP-diacylglycerol synthetase (n-C18:0), EC 2.7.7.41
   CTP + H+ + 1,2-dioctadecanoyl-sn-glycerol 3-phosphate → CDP-1,2-dioctadecanoylglycerol + Diphosphate  (cytosol)
   Genes: WP_048597606.1

45. Phosphatidylglycerol synthase (n-C18:0), EC 2.7.8.5
   CDP-1,2-dioctadecanoylglycerol + Glycerol 3-phosphate → CMP + H+ + Phosphatidylglycerophosphate (dioctadecanoyl, n-C18:0)  (cytosol)
   Genes: WP_048598816.1

46. Phosphatidylglycerol phosphate phosphatase (n-C18:0), EC 3.1.3.27
   H2O + Phosphatidylglycerophosphate (dioctadecanoyl, n-C18:0) → Phosphatidylglycerol (dioctadecanoyl, n-C18:0) + Phosphate  (cytosol)
   Genes: WP_048597563.1

47. Phosphatidylserine syntase (n-C18:0), EC 2.7.8.8
   CDP-1,2-dioctadecanoylglycerol + L-Serine → CMP + H+ + Phosphatidylserine (dioctadecanoyl, n-C18:0)  (cytosol)

48. Phosphatidylserine decarboxylase (n-C18:0), EC 4.1.1.65
   H+ + Phosphatidylserine (dioctadecanoyl, n-C18:0) → CO2 + Phosphatidylethanolamine (dioctadecanoyl, n-C18:0)  (cytosol)

49. Acyl-(acyl carrier protein):phosphate acyltransferase (C18:1)
   H+ + Cis-octadec-11-enoyl-[acyl-carrier protein] (n-C18:1) + Phosphate → Acyl carrier protein + Octadecanoyl-phosphate (n-C18:1)  (cytosol)
   Genes: WP_048597383.1 or (WP_048597383.1 and OLX08_RS00920 [WP_048597406_1])

50. Acyl-phosphate:glycerol-3-phosphate acyltransferase (C18:1)
   Glycerol 3-phosphate + Octadecanoyl-phosphate (n-C18:1) → 1-octadec-11-enoyl-sn-glycerol 3-phosphate + H+ + Phosphate  (cytosol)
   Genes: WP_048598824.1

51. 1-octadec-7-enoyl-sn-glycerol 3-phosphate O-acyltransferase (n-C18:1), EC 2.3.1.51
   1-octadec-11-enoyl-sn-glycerol 3-phosphate + Cis-octadec-11-enoyl-[acyl-carrier protein] (n-C18:1) → Acyl carrier protein + 1,2-dioctadec-11-enoyl-sn-glycerol 3-phosphate  (cytosol)

52. CDP-diacylglycerol synthetase (n-C18:1), EC 2.7.7.41
   CTP + H+ + 1,2-dioctadec-11-enoyl-sn-glycerol 3-phosphate → CDP-1,2-dioctadec-11-enoylglycerol + Diphosphate  (cytosol)
   Genes: WP_048597606.1

53. Phosphatidylglycerol synthase (n-C18:1), EC 2.7.8.5
   CDP-1,2-dioctadec-11-enoylglycerol + Glycerol 3-phosphate → CMP + H+ + Phosphatidylglycerophosphate (dioctadec-11-enoyl, n-C18:1)  (cytosol)
   Genes: WP_048598816.1

54. Phosphatidylglycerol phosphate phosphatase (n-C18:1), EC 3.1.3.27
   H2O + Phosphatidylglycerophosphate (dioctadec-11-enoyl, n-C18:1) → Phosphatidylglycerol (dioctadec-11-enoyl, n-C18:1) + Phosphate  (cytosol)
   Genes: WP_048597563.1

55. Phosphatidylserine syntase (n-C18:1), EC 2.7.8.8
   CDP-1,2-dioctadec-11-enoylglycerol + L-Serine → CMP + H+ + Phosphatidylserine (dioctadec-11-enoyl, n-C18:1)  (cytosol)

56. Phosphatidylserine decarboxylase (n-C18:1), EC 4.1.1.65
   H+ + Phosphatidylserine (dioctadec-11-enoyl, n-C18:1) → CO2 + Phosphatidylethanolamine (dioctadec-11-enoyl, n-C18:1)  (cytosol)

57. Glycerophosphodiester phosphodiesterase (Glycerophosphocholine), EC 3.1.4.46
   Sn-Glycero-3-phosphocholine + H2O → Choline + Glycerol 3-phosphate + H+  (cytosol)
   Genes: WP_048598417.1

58. Glycerol-3-phosphate acyltransferase (C12:0), EC 2.3.1.15
   Dodecanoyl-ACP (n-C12:0ACP) + Glycerol 3-phosphate → 1-dodecanoyl-sn-glycerol 3-phosphate + Acyl carrier protein  (cytosol)
   Genes: WP_048599249.1

59. Glycerol-3-phosphate acyltransferase (C14:0), EC 2.3.1.15
   Glycerol 3-phosphate + Myristoyl-ACP (n-C14:0ACP) → 1-tetradecanoyl-sn-glycerol 3-phosphate + Acyl carrier protein  (cytosol)
   Genes: WP_048599249.1

60. Glycerol-3-phosphate acyltransferase (C14:1), EC 2.3.1.15
   Glycerol 3-phosphate + Cis-tetradec-7-enoyl-[acyl-carrier protein] (n-C14:1) → 1-tetradec-7-enoyl-sn-glycerol 3-phosphate + Acyl carrier protein  (cytosol)
   Genes: WP_048599249.1

61. Glycerol-3-phosphate acyltransferase (C16:0), EC 2.3.1.15
   Glycerol 3-phosphate + Palmitoyl-ACP (n-C16:0ACP) → 1-hexadecanoyl-sn-glycerol 3-phosphate + Acyl carrier protein  (cytosol)
   Genes: WP_048599249.1

62. Glycerol-3-phosphate acyltransferase (C16:1), EC 2.3.1.15
   Glycerol 3-phosphate + Cis-hexadec-9-enoyl-[acyl-carrier protein] (n-C16:1) → 1-hexadec-9-enoyl-sn-glycerol 3-phosphate + Acyl carrier protein  (cytosol)
   Genes: WP_048599249.1

63. Glycerol-3-phosphate acyltransferase (C18:0), EC 2.3.1.15
   Glycerol 3-phosphate + Octadecanoyl-ACP (n-C18:0ACP) → 1-octadecanoyl-sn-glycerol 3-phosphate + Acyl carrier protein  (cytosol)
   Genes: WP_048599249.1

64. Glycerol-3-phosphate acyltransferase (C18:1), EC 2.3.1.15
   Glycerol 3-phosphate + Cis-octadec-11-enoyl-[acyl-carrier protein] (n-C18:1) → 1-octadec-11-enoyl-sn-glycerol 3-phosphate + Acyl carrier protein  (cytosol)
   Genes: WP_048599249.1

65. Glycerol-3-phosphate dehydrogenase (NAD), EC 1.1.1.94
   Glycerol 3-phosphate + NAD+ ⇌ Dihydroxyacetone phosphate + H+ + NADH  (cytosol)
   Genes: WP_048598584.1

66. Glycerol-3-phosphate dehydrogenase (NADP), EC 1.1.1.94
   Dihydroxyacetone phosphate + H+ + NADPH → Glycerol 3-phosphate + NADP+  (cytosol)
   Genes: WP_048598584.1

67. Glycerophosphodiester phosphodiesterase (Glycerophosphoserine), EC 3.1.4.46
   Glycerophosphoserine + H2O → Glycerol 3-phosphate + H+ + L-Serine  (cytosol)
   Genes: WP_048598417.1

68. Glycerophosphodiester phosphodiesterase (Glycerophosphoglycerol), EC 3.1.4.46
   Glycerophosphoglycerol + H2O → Glycerol + Glycerol 3-phosphate + H+  (cytosol)
   Genes: WP_048598417.1

69. Glycerophosphodiester phosphodiesterase (Glycerophosphoinositol), EC 3.1.4.44
   Sn-Glycero-3-phospho-1-inositol + H2O → Glycerol 3-phosphate + H+ + Myo-Inositol  (cytosol)
   Genes: WP_048598417.1

70. Lysophospholipase L2 (2-acylglycerophosphoethanolamine, n-C14:0)
   2-Acyl-sn-glycero-3-phosphoethanolamine (n-C14:0) + H2O → Sn-Glycero-3-phosphoethanolamine + H+ + Tetradecanoate (n-C14:0)  (cytosol)
   Genes: WP_048597824.1

71. Glycerophosphodiester phosphodiesterase (Glycerophosphoethanolamine), EC 3.1.4.46
   Sn-Glycero-3-phosphoethanolamine + H2O → Ethanolamine + Glycerol 3-phosphate + H+  (cytosol)
   Genes: WP_048598417.1

72. Lysophospholipase L2 (2-acylglycerophosphoethanolamine, n-C14:1)
   2-Acyl-sn-glycero-3-phosphoethanolamine (n-C14:1) + H2O → Sn-Glycero-3-phosphoethanolamine + H+ + Tetradecenoate (n-C14:1)  (cytosol)
   Genes: WP_048597824.1

73. 2-acyl-glycerophospho-ethanolamine acyltransferase (n-C14:1)
   2-Acyl-sn-glycero-3-phosphoethanolamine (n-C14:1) + ATP + Tetradecenoate (n-C14:1) → AMP + Phosphatidylethanolamine (ditetradec-7-enoyl, n-C14:1) + Diphosphate  (cytosol)

74. Lysophospholipase L2 (2-acylglycerophosphoethanolamine, n-C16:0), EC 3.1.1.5
   2-Acyl-sn-glycero-3-phosphoethanolamine (n-C16:0) + H2O → Sn-Glycero-3-phosphoethanolamine + H+ + Hexadecanoate (n-C16:0)  (cytosol)
   Genes: WP_048597824.1

75. Lysophospholipase L2 (2-acylglycerophosphoethanolamine, n-C16:1)
   2-Acyl-sn-glycero-3-phosphoethanolamine (n-C16:1) + H2O → Sn-Glycero-3-phosphoethanolamine + H+ + Hexadecenoate (n-C16:1)  (cytosol)
   Genes: WP_048597824.1

76. 2-acyl-glycerophospho-ethanolamine acyltransferase (n-C16:1)
   2-Acyl-sn-glycero-3-phosphoethanolamine (n-C16:1) + ATP + Hexadecenoate (n-C16:1) → AMP + Phosphatidylethanolamine (dihexadec-9enoyl, n-C16:1) + Diphosphate  (cytosol)

77. Phosphatidylglycerol phosphate phosphatase (periplasm, n-C14:0), EC 3.1.3.27
   H2O + Phosphatidylglycerophosphate (didodecanoyl, n-C12:0) → Phosphatidylglycerol (didodecanoyl, n-C12:0) + Phosphate  (periplasm)
   Genes: WP_048597563.1

78. Phospholipase A2 (phosphatidylglycerol, n-C12:0) (periplasm)
   H2O + Phosphatidylglycerol (didodecanoyl, n-C12:0) → 1-Acyl-sn-glycero-3-phosphoglycerol (n-C12:0) + Dodecanoate (n-C12:0) + H+  (periplasm)

79. Lysophospholipase L1 (2-acylglycerophosphoglycerol, n-C12:0) (periplasm)
   1-Acyl-sn-glycero-3-phosphoglycerol (n-C12:0) + H2O → Dodecanoate (n-C12:0) + Glycerophosphoglycerol + H+  (periplasm)
   Genes: WP_048598989.1

80. Phosphatidylglycerol phosphate phosphatase (periplasm, n-C14:0)
   H2O + Phosphatidylglycerophosphate (ditetradecanoyl, n-C14:0) → Phosphatidylglycerol (ditetradecanoyl, n-C14:0) + Phosphate  (periplasm)
   Genes: WP_048597563.1

81. Phospholipase A2 (phosphatidylglycerol, n-C14:0) (periplasm)
   H2O + Phosphatidylglycerol (ditetradecanoyl, n-C14:0) → 1-Acyl-sn-glycero-3-phosphoglycerol (n-C14:0) + H+ + Tetradecanoate (n-C14:0)  (periplasm)

82. Lysophospholipase L1 (2-acylglycerophosphoglycerol, n-C14:0) (periplasm)
   1-Acyl-sn-glycero-3-phosphoglycerol (n-C14:0) + H2O → Glycerophosphoglycerol + H+ + Tetradecanoate (n-C14:0)  (periplasm)
   Genes: WP_048598989.1

83. Phosphatidylglycerol phosphate phosphatase (periplasm, n-C14:1)
   H2O + Phosphatidylglycerophosphate (ditetradec-7-enoyl, n-C14:1) → Phosphatidylglycerol (ditetradec-7-enoyl, n-C14:1) + Phosphate  (periplasm)
   Genes: WP_048597563.1

84. Phospholipase A2 (phosphatidylglycerol, n-C14:1) (periplasm)
   H2O + Phosphatidylglycerol (ditetradec-7-enoyl, n-C14:1) → 1-Acyl-sn-glycero-3-phosphoglycerol (n-C14:1) + H+ + Tetradecenoate (n-C14:1)  (periplasm)

85. Lysophospholipase L1 (2-acylglycerophosphoglycerol, n-C14:1) (periplasm)
   1-Acyl-sn-glycero-3-phosphoglycerol (n-C14:1) + H2O → Glycerophosphoglycerol + H+ + Tetradecenoate (n-C14:1)  (periplasm)
   Genes: WP_048598989.1

86. Phosphatidylglycerol phosphate phosphatase (periplasm, n-C16:0), EC 3.1.3.27
   H2O + Phosphatidylglycerophosphate (dihexadecanoyl, n-C16:0) → Phosphatidylglycerol (dihexadecanoyl, n-C16:0) + Phosphate  (periplasm)
   Genes: WP_048597563.1

87. Phospholipase A2 (phosphatidylglycerol, n-C16:0) (periplasm)
   H2O + Phosphatidylglycerol (dihexadecanoyl, n-C16:0) → 1-Acyl-sn-glycero-3-phosphoglycerol (n-C16:0) + H+ + Hexadecanoate (n-C16:0)  (periplasm)

88. Lysophospholipase L1 (2-acylglycerophosphoglycerol, n-C16:0) (periplasm)
   1-Acyl-sn-glycero-3-phosphoglycerol (n-C16:0) + H2O → Glycerophosphoglycerol + H+ + Hexadecanoate (n-C16:0)  (periplasm)
   Genes: WP_048598989.1

89. Phosphatidylglycerol phosphate phosphatase (periplasm, n-C16:1), EC 3.1.3.27
   H2O + Phosphatidylglycerophosphate (dihexadec-9-enoyl, n-C16:1) → Phosphatidylglycerol (dihexadec-9-enoyl, n-C16:1) + Phosphate  (periplasm)
   Genes: WP_048597563.1

90. Phospholipase A2 (phosphatidylglycerol, n-C16:1) (periplasm)
   H2O + Phosphatidylglycerol (dihexadec-9-enoyl, n-C16:1) → 1-Acyl-sn-glycero-3-phosphoglycerol (n-C16:1) + H+ + Hexadecenoate (n-C16:1)  (periplasm)

91. Lysophospholipase L1 (2-acylglycerophosphoglycerol, n-C16:1) (periplasm)
   1-Acyl-sn-glycero-3-phosphoglycerol (n-C16:1) + H2O → Glycerophosphoglycerol + H+ + Hexadecenoate (n-C16:1)  (periplasm)
   Genes: WP_048598989.1

92. Phosphatidylglycerol phosphate phosphatase (periplasm, n-C18:0), EC 3.1.3.27
   H2O + Phosphatidylglycerophosphate (dioctadecanoyl, n-C18:0) → Phosphatidylglycerol (dioctadecanoyl, n-C18:0) + Phosphate  (periplasm)
   Genes: WP_048597563.1

93. Phospholipase A2 (phosphatidylglycerol, n-C18:0) (periplasm)
   H2O + Phosphatidylglycerol (dioctadecanoyl, n-C18:0) → 1-Acyl-sn-glycero-3-phosphoglycerol (n-C18:0) + H+ + Octadecanoate (n-C18:0)  (periplasm)

94. Lysophospholipase L1 (2-acylglycerophosphoglycerol, n-C18:0) (periplasm)
   1-Acyl-sn-glycero-3-phosphoglycerol (n-C18:0) + H2O → Glycerophosphoglycerol + H+ + Octadecanoate (n-C18:0)  (periplasm)
   Genes: WP_048598989.1

95. Phosphatidylglycerol phosphate phosphatase (periplasm, n-C18:1), EC 3.1.3.27
   H2O + Phosphatidylglycerophosphate (dioctadec-11-enoyl, n-C18:1) → Phosphatidylglycerol (dioctadec-11-enoyl, n-C18:1) + Phosphate  (periplasm)
   Genes: WP_048597563.1

96. Phospholipase A2 (phosphatidylglycerol, n-C18:1) (periplasm)
   H2O + Phosphatidylglycerol (dioctadec-11-enoyl, n-C18:1) → 1-Acyl-sn-glycero-3-phosphoglycerol (n-C18:1) + H+ + Octadecenoate (n-C18:1)  (periplasm)

97. Lysophospholipase L1 (2-acylglycerophosphoglycerol, n-C18:1) (periplasm)
   1-Acyl-sn-glycero-3-phosphoglycerol (n-C18:1) + H2O → Glycerophosphoglycerol + H+ + Octadecenoate (n-C18:1)  (periplasm)
   Genes: WP_048598989.1

98. Phospholipase A1 (phosphatidylethanolamine, n-C14:0) (periplasm)
   H2O + Phosphatidylethanolamine (ditetradecanoyl, n-C14:0) → 2-Acyl-sn-glycero-3-phosphoethanolamine (n-C14:0) + H+ + Tetradecanoate (n-C14:0)  (periplasm)

99. Phospholipase A1 (phosphatidylethanolamine, n-C14:1) (periplasm)
   H2O + Phosphatidylethanolamine (ditetradec-7-enoyl, n-C14:1) → 2-Acyl-sn-glycero-3-phosphoethanolamine (n-C14:1) + H+ + Tetradecenoate (n-C14:1)  (periplasm)

100. Phospholipase A1 (phosphatidylethanolamine, n-C16:0) (periplasm), EC 3.1.1.32
   H2O + Phosphatidylethanolamine (dihexadecanoyl, n-C16:0) → 2-Acyl-sn-glycero-3-phosphoethanolamine (n-C16:0) + H+ + Hexadecanoate (n-C16:0)  (periplasm)

101. Phospholipase A1 (phosphatidylethanolamine, n-C16:1) (periplasm)
   H2O + Phosphatidylethanolamine (dihexadec-9enoyl, n-C16:1) → 2-Acyl-sn-glycero-3-phosphoethanolamine (n-C16:1) + H+ + Hexadecenoate (n-C16:1)  (periplasm)

102. Phospholipase A2 (phosphatidate, n-C12:0) (periplasm), EC 3.1.1.4
   H2O + 1,2-didodecanoyl-sn-glycerol 3-phosphate → 1-dodecanoyl-sn-glycerol 3-phosphate + Dodecanoate (n-C12:0) + H+  (periplasm)

103. Lysophospholipase L1 (2-acylglycerophosphotidate, n-C12:0) (periplasm), EC 3.1.1.5
   1-dodecanoyl-sn-glycerol 3-phosphate + H2O → Dodecanoate (n-C12:0) + Glycerol 3-phosphate + H+  (periplasm)
   Genes: WP_048598989.1

104. Phospholipase A2 (phosphatidate, n-C14:0) (periplasm), EC 3.1.1.4
   H2O + 1,2-ditetradecanoyl-sn-glycerol 3-phosphate → 1-tetradecanoyl-sn-glycerol 3-phosphate + H+ + Tetradecanoate (n-C14:0)  (periplasm)

105. Lysophospholipase L1 (2-acylglycerophosphotidate, n-C14:0) (periplasm), EC 3.1.1.5
   1-tetradecanoyl-sn-glycerol 3-phosphate + H2O → Glycerol 3-phosphate + H+ + Tetradecanoate (n-C14:0)  (periplasm)
   Genes: WP_048598989.1

106. Phospholipase A2 (phosphatidate, n-C14:1) (periplasm), EC 3.1.1.4
   H2O + 1,2-ditetradec-7-enoyl-sn-glycerol 3-phosphate → 1-tetradec-7-enoyl-sn-glycerol 3-phosphate + H+ + Tetradecenoate (n-C14:1)  (periplasm)

107. Lysophospholipase L1 (2-acylglycerophosphotidate, n-C14:1) (periplasm), EC 3.1.1.5
   1-tetradec-7-enoyl-sn-glycerol 3-phosphate + H2O → Glycerol 3-phosphate + H+ + Tetradecenoate (n-C14:1)  (periplasm)
   Genes: WP_048598989.1

108. Phospholipase A2 (phosphatidate, n-C16:0) (periplasm), EC 3.1.1.4
   H2O + 1,2-dihexadecanoyl-sn-glycerol 3-phosphate → 1-hexadecanoyl-sn-glycerol 3-phosphate + H+ + Hexadecanoate (n-C16:0)  (periplasm)

109. Lysophospholipase L1 (2-acylglycerophosphotidate, n-C16:0) (periplasm), EC 3.1.1.5
   1-hexadecanoyl-sn-glycerol 3-phosphate + H2O → Glycerol 3-phosphate + H+ + Hexadecanoate (n-C16:0)  (periplasm)
   Genes: WP_048598989.1

110. Phospholipase A2 (phosphatidate, n-C16:1) (periplasm)
   H2O + 1,2-dihexadec-9-enoyl-sn-glycerol 3-phosphate → 1-hexadec-9-enoyl-sn-glycerol 3-phosphate + H+ + Hexadecenoate (n-C16:1)  (periplasm)

111. Lysophospholipase L1 (2-acylglycerophosphotidate, n-C16:1) (periplasm)
   1-hexadec-9-enoyl-sn-glycerol 3-phosphate + H2O → Glycerol 3-phosphate + H+ + Hexadecenoate (n-C16:1)  (periplasm)
   Genes: WP_048598989.1

112. Phospholipase A2 (phosphatidate, n-C18:0) (periplasm), EC 3.1.1.4
   H2O + 1,2-dioctadecanoyl-sn-glycerol 3-phosphate → 1-octadecanoyl-sn-glycerol 3-phosphate + H+ + Octadecanoate (n-C18:0)  (periplasm)

113. Lysophospholipase L1 (2-acylglycerophosphotidate, n-C18:0) (periplasm), EC 3.1.1.5
   1-octadecanoyl-sn-glycerol 3-phosphate + H2O → Glycerol 3-phosphate + H+ + Octadecanoate (n-C18:0)  (periplasm)
   Genes: WP_048598989.1

114. Phospholipase A2 (phosphatidate, n-C18:1) (periplasm)
   H2O + 1,2-dioctadec-11-enoyl-sn-glycerol 3-phosphate → 1-octadec-11-enoyl-sn-glycerol 3-phosphate + H+ + Octadecenoate (n-C18:1)  (periplasm)

115. Lysophospholipase L1 (2-acylglycerophosphotidate, n-C18:1) (periplasm)
   1-octadec-11-enoyl-sn-glycerol 3-phosphate + H2O → Glycerol 3-phosphate + H+ + Octadecenoate (n-C18:1)  (periplasm)
   Genes: WP_048598989.1

116. Phospholipase A2 (phosphatidylethanolamine, n-C12:0) (periplasm)
   H2O + Phosphatidylethanolamine (didodecanoyl, n-C12:0) → 1-Acyl-sn-glycero-3-phosphoethanolamine (n-C12:0) + Dodecanoate (n-C12:0) + H+  (periplasm)

117. Lysophospholipase L1 (2-acylglycerophosphoethanolamine, n-C12:0) (periplasm)
   1-Acyl-sn-glycero-3-phosphoethanolamine (n-C12:0) + H2O → Dodecanoate (n-C12:0) + Sn-Glycero-3-phosphoethanolamine + H+  (periplasm)
   Genes: WP_048598989.1

118. Phospholipase A2 (phosphatidylethanolamine, n-C14:0) (periplasm)
   H2O + Phosphatidylethanolamine (ditetradecanoyl, n-C14:0) → 1-Acyl-sn-glycero-3-phosphoethanolamine (n-C14:0) + H+ + Tetradecanoate (n-C14:0)  (periplasm)

119. Lysophospholipase L1 (2-acylglycerophosphoethanolamine, n-C14:0) (periplasm)
   1-Acyl-sn-glycero-3-phosphoethanolamine (n-C14:0) + H2O → Sn-Glycero-3-phosphoethanolamine + H+ + Tetradecanoate (n-C14:0)  (periplasm)
   Genes: WP_048598989.1

120. Phospholipase A2 (phosphatidylethanolamine, n-C18:0) (periplasm)
   H2O + Phosphatidylethanolamine (dioctadecanoyl, n-C18:0) → 1-Acyl-sn-glycero-3-phosphoethanolamine (n-C18:0) + H+ + Octadecanoate (n-C18:0)  (periplasm)

121. Lysophospholipase L1 (2-acylglycerophosphoethanolamine, n-C18:0) (periplasm)
   1-Acyl-sn-glycero-3-phosphoethanolamine (n-C18:0) + H2O → Sn-Glycero-3-phosphoethanolamine + H+ + Octadecanoate (n-C18:0)  (periplasm)
   Genes: WP_048598989.1

122. Phospholipase A2 (phosphatidylethanolamine, n-C18:1) (periplasm)
   H2O + Phosphatidylethanolamine (dioctadec-11-enoyl, n-C18:1) → 1-Acyl-sn-glycero-3-phosphoethanolamine (n-C18:1) + H+ + Octadecenoate (n-C18:1)  (periplasm)

123. Lysophospholipase L1 (2-acylglycerophosphoethanolamine, n-C18:1) (periplasm)
   1-Acyl-sn-glycero-3-phosphoethanolamine (n-C18:1) + H2O → Sn-Glycero-3-phosphoethanolamine + H+ + Octadecenoate (n-C18:1)  (periplasm)
   Genes: WP_048598989.1